Regulon: LOC105163397 targets
Species: Sesamum indicum
Database: PlantRegMap
Product: LOB domain-containing protein 16-like
Method: promoter scan with the factor's binding motif, no further support

Genes with the motif in their promoter (585):
LOC105155239, LOC105155259, LOC105155327, LOC105155337, LOC105155376, LOC105155393, LOC105155454, LOC105155582, LOC105155679, LOC105155686, LOC105155749, LOC105155809, LOC105155814, LOC105155819, LOC105155851, LOC105155887, LOC105155905, LOC105155914, LOC105155957, LOC105155996, LOC105155997, LOC105156125, LOC105156127, LOC105156191, LOC105156196,
LOC105156245, LOC105156290, LOC105156390, LOC105156487, LOC105156497, LOC105156553, LOC105156578, LOC105156693, LOC105156725, LOC105156737, LOC105156910, LOC105156916, LOC105156922, LOC105156930, LOC105156952, LOC105156954, LOC105157021, LOC105157030, LOC105157071, LOC105157155, LOC105157183, LOC105157218, LOC105157257, LOC105157264, LOC105157296,
LOC105157324, LOC105157338, LOC105157355, LOC105157356, LOC105157365, LOC105157386, LOC105157393, LOC105157422, LOC105157489, LOC105157526, LOC105157591, LOC105157605, LOC105157641, LOC105157673, LOC105157711, LOC105157815, LOC105157852, LOC105157860, LOC105157864, LOC105157910, LOC105157970, LOC105157986, LOC105158046, LOC105158062, LOC105158085,
LOC105158094, LOC105158107, LOC105158137, LOC105158296, LOC105158303, LOC105158387, LOC105158411, LOC105158412, LOC105158456, LOC105158477, LOC105158594, LOC105158653, LOC105158656, LOC105158658, LOC105158705, LOC105158744, LOC105158817, LOC105158887, LOC105158927, LOC105158972, LOC105158988, LOC105159026, LOC105159101, LOC105159162, LOC105159203,
LOC105159243, LOC105159296, LOC105159375, LOC105159461, LOC105159493, LOC105159538, LOC105159572, LOC105159609, LOC105159677, LOC105159680, LOC105159763, LOC105159774, LOC105159814, LOC105159914, LOC105159949, LOC105159998, LOC105160022, LOC105160111, LOC105160120, LOC105160137, LOC105160151, LOC105160156, LOC105160160, LOC105160185, LOC105160251,
LOC105160257, LOC105160281, LOC105160315, LOC105160391, LOC105160542, LOC105160689, LOC105160731, LOC105160735, LOC105160742, LOC105160743, LOC105160774, LOC105160775, LOC105160818, LOC105160973, LOC105161142, LOC105161167, LOC105161333, LOC105161464, LOC105161471, LOC105161612, LOC105161774, LOC105161799, LOC105161863, LOC105161886, LOC105161918,
LOC105161926, LOC105161943, LOC105162030, LOC105162072, LOC105162073, LOC105162074, LOC105162138, LOC105162148, LOC105162200, LOC105162340, LOC105162398, LOC105162542, LOC105162548, LOC105162653, LOC105162683, LOC105162708, LOC105162756, LOC105162758, LOC105162765, LOC105162783, LOC105162816, LOC105162829, LOC105162866, LOC105163003, LOC105163072,
LOC105163103, LOC105163109, LOC105163128, LOC105163186, LOC105163271, LOC105163317, LOC105163330, LOC105163368, LOC105163408, LOC105163421, LOC105163440, LOC105163444, LOC105163477, LOC105163479, LOC105163480, LOC105163491, LOC105163495, LOC105163568, LOC105163585, LOC105163624, LOC105163631, LOC105163728, LOC105163751, LOC105163756, LOC105163768,
LOC105163781, LOC105163818, LOC105163820, LOC105163872, LOC105163899, LOC105163926, LOC105164010, LOC105164023, LOC105164237, LOC105164273, LOC105164376, LOC105164527, LOC105164531, LOC105164569, LOC105164616, LOC105164623, LOC105164667, LOC105164719, LOC105164748, LOC105164847, LOC105164995, LOC105164996, LOC105165042, LOC105165051, LOC105165078,
LOC105165163, LOC105165211, LOC105165250, LOC105165251, LOC105165260, LOC105165273, LOC105165288, LOC105165310, LOC105165328, LOC105165424, LOC105165454, LOC105165475, LOC105165502, LOC105165534, LOC105165563, LOC105165564, LOC105165663, LOC105165721, LOC105165754, LOC105165786, LOC105165813, LOC105165891, LOC105165902, LOC105165930, LOC105166055,
LOC105166079, LOC105166092, LOC105166135, LOC105166147, LOC105166168, LOC105166200, LOC105166217, LOC105166276, LOC105166323, LOC105166440, LOC105166486, LOC105166629, LOC105166652, LOC105166693, LOC105166803, LOC105166807, LOC105166902, LOC105166967, LOC105166999, LOC105167015, LOC105167021, LOC105167191, LOC105167248, LOC105167315, LOC105167317,
LOC105167334, LOC105167388, LOC105167456, LOC105167471, LOC105167519, LOC105167530, LOC105167534, LOC105167563, LOC105167587, LOC105167589, LOC105167631, LOC105167663, LOC105167698, LOC105167711, LOC105167729, LOC105167783, LOC105167817, LOC105167844, LOC105167875, LOC105167918, LOC105167933, LOC105167947, LOC105167982, LOC105168057, LOC105168156,
LOC105168188, LOC105168205, LOC105168250, LOC105168254, LOC105168283, LOC105168317, LOC105168322, LOC105168354, LOC105168371, LOC105168415, LOC105168470, LOC105168529, LOC105168563, LOC105168593, LOC105168595, LOC105168609, LOC105168657, LOC105168658, LOC105168663, LOC105168689, LOC105168690, LOC105168737, LOC105168809, LOC105168898, LOC105168941,
LOC105168969, LOC105168971, LOC105168982, LOC105168990, LOC105169056, LOC105169057, LOC105169073, LOC105169092, LOC105169215, LOC105169229, LOC105169230, LOC105169256, LOC105169426, LOC105169434, LOC105169559, LOC105169572, LOC105169669, LOC105169756, LOC105169954, LOC105169961, LOC105169981, LOC105169984, LOC105170104, LOC105170105, LOC105170117,
LOC105170162, LOC105170180, LOC105170236, LOC105170305, LOC105170320, LOC105170330, LOC105170462, LOC105170469, LOC105170484, LOC105170518, LOC105170544, LOC105170552, LOC105170570, LOC105170590, LOC105170764, LOC105170850, LOC105170969, LOC105170990, LOC105171121, LOC105171144, LOC105171146, LOC105171147, LOC105171198, LOC105171202, LOC105171215,
LOC105171244, LOC105171256, LOC105171260, LOC105171264, LOC105171322, LOC105171338, LOC105171426, LOC105171478, LOC105171810, LOC105172020, LOC105172041, LOC105172045, LOC105172088, LOC105172126, LOC105172263, LOC105172659, LOC105172667, LOC105172678, LOC105172688, LOC105172701, LOC105172738, LOC105172965, LOC105172973, LOC105172974, LOC105172985,
LOC105173032, LOC105173044, LOC105173120, LOC105173161, LOC105173254, LOC105173256, LOC105173414, LOC105173415, LOC105173544, LOC105173605, LOC105173709, LOC105173785, LOC105173805, LOC105173891, LOC105174062, LOC105174063, LOC105174064, LOC105174127, LOC105174201, LOC105174353, LOC105174431, LOC105174432, LOC105174497, LOC105174500, LOC105174588,
LOC105174703, LOC105174763, LOC105174781, LOC105174792, LOC105174868, LOC105174889, LOC105174954, LOC105174962, LOC105174972, LOC105175003, LOC105175015, LOC105175029, LOC105175052, LOC105175068, LOC105175129, LOC105175147, LOC105175149, LOC105175165, LOC105175168, LOC105175210, LOC105175285, LOC105175332, LOC105175358, LOC105175359, LOC105175376,
LOC105175401, LOC105175409, LOC105175434, LOC105175550, LOC105175553, LOC105175575, LOC105175611, LOC105175624, LOC105175638, LOC105175752, LOC105175759, LOC105175901, LOC105175902, LOC105175916, LOC105175976, LOC105176008, LOC105176039, LOC105176245, LOC105176272, LOC105176381, LOC105176387, LOC105176412, LOC105176474, LOC105176488, LOC105176512,
LOC105176516, LOC105176631, LOC105176657, LOC105176887, LOC105176929, LOC105176960, LOC105177010, LOC105177082, LOC105177100, LOC105177121, LOC105177154, LOC105177159, LOC105177161, LOC105177164, LOC105177232, LOC105177277, LOC105177283, LOC105177359, LOC105177360, LOC105177437, LOC105177438, LOC105177441, LOC105177445, LOC105177457, LOC105177489,
LOC105177494, LOC105177497, LOC105177514, LOC105177560, LOC105177590, LOC105177636, LOC105177711, LOC105177764, LOC105177774, LOC105177777, LOC105177783, LOC105177788, LOC105177833, LOC105177861, LOC105177870, LOC105178104, LOC105178129, LOC105178221, LOC105178275, LOC105178281, LOC105178292, LOC105178342, LOC105178350, LOC105178383, LOC105178401,
LOC105178426, LOC105178430, LOC105178447, LOC105178478, LOC105178555, LOC105178559, LOC105178622, LOC105178683, LOC105178710, LOC105178717, LOC105178740, LOC105178746, LOC105178757, LOC105178768, LOC105178825, LOC105178835, LOC105178878, LOC105178884, LOC105178917, LOC105179039, LOC105179075, LOC105179103, LOC105179278, LOC105179292, LOC105179572,
LOC105179573, LOC105179578, LOC105179593, LOC105179637, LOC105179666, LOC105179705, LOC105179757, LOC105179801, LOC105179888, LOC105179909, LOC105179935, LOC105179947, LOC105179981, LOC105180013, LOC105180029, LOC105180037, LOC105180044, LOC105180057, LOC105180082, LOC105180088, LOC105180100, LOC105180194, LOC105180200, LOC105180202, LOC105180281,
LOC105180303, LOC105180304, LOC105180349, TRNAG-GCC, TRNAI-AAU, TRNAP-AGG, TRNAS-UGA, TRNAT-CGU, TRNAV-UAC, TRNAY-GUA
